Naphthalene degradation - Peribacillus sp. R9-11
KEGG pathway peri00626
Organism: Peribacillus sp. R9-11 (Prokaryotes > Bacteria > Bacilli > Peribacillus)
Genes are placed on KEGG's reference pathway by orthology. The organism may not use every step.
Class: Metabolism > Xenobiotics biodegradation and metabolism

Reactions
  1-Hydroxymethylnaphthalene => 1-Naphthaldehyde. 1-Hydroxymethylnaphthalene + NAD+ <=> 1-Naphthaldehyde + NADH + H+ (R06917, EC 1.1.1.1). Catalysed by S-(hydroxymethyl)glutathione dehydrogenase / alcohol dehydrogenase: RE409_28010; alcohol dehydrogenase, propanol-preferring: adhP (RE409_02300).
  (2-Naphthyl)methanol => 2-Naphthaldehyde. (2-Naphthyl)methanol + NAD+ <=> 2-Naphthaldehyde + NADH + H+ (R06927, EC 1.1.1.1). Catalysed by S-(hydroxymethyl)glutathione dehydrogenase / alcohol dehydrogenase: RE409_28010; alcohol dehydrogenase, propanol-preferring: adhP.
